Organism: Thalassobacillus cyri. Proteins placed by automatic annotation (unreviewed entries).

Sub-pathway: FMN from riboflavin (ATP route)
Step 1 of 1: riboflavin kinase (EC 2.7.1.26); FAD synthase (EC 2.7.7.2). Genes: SAMN05421743_11340 (A0A1H4G0H0)
  riboflavin + ATP = FMN + ADP + H(+) [RHEA:14357]
  FMN + ATP + H(+) = FAD + diphosphate [RHEA:17237]

Pathway: FMN biosynthesis (cofactor biosynthesis) in Thalassobacillus cyri.
